Organism: Mus musculus
Source: Rat Genome Database disease ontology annotations
Evidence codes: ISO sequence orthology

Genes annotated directly (126):
- 2700049A03Rik (RIKEN cDNA 2700049A03 gene): ISO from ClinVar PMID:25741868
- Acsl4 (acyl-CoA synthetase long-chain family member 4): ISO from ClinVar PMID:25741868
- Afg3l2 (AFG3-like AAA ATPase 2): ISO from ClinVar PMID:25741868
- Alg1 (ALG1 chitobiosyldiphosphodolichol beta-mannosyltransferase): ISO from ClinVar PMID:17576681
- Ankrd11 (ankyrin repeat domain 11): ISO from ClinVar PMID:21782149
- Arfgef1 (ARF guanine nucleotide exchange factor 1): ISO from ClinVar PMID:25741868
- Arid1a (AT-rich interaction domain 1A): ISO from ClinVar PMID:25741868
- Aspm (abnormal spindle microtubule assembly): ISO from ClinVar PMID:19028728
- Atp1a3 (ATPase, Na+/K+ transporting, alpha 3 polypeptide): ISO from ClinVar PMID:15260953
- Bap1 (Brca1 associated protein 1): ISO from ClinVar PMID:25741868
- Bdnf (brain derived neurotrophic factor): ISO from GAD PMID:15118671
- Brsk1 (BR serine/threonine kinase 1): ISO from ClinVar PMID:25741868
- Bsn (bassoon): ISO from ClinVar PMID:25741868
- Cacna1a (calcium channel, voltage-dependent, P/Q type, alpha 1A subunit): ISO from ClinVar PMID:16325861
- Cacna1d (calcium channel, voltage-dependent, L type, alpha 1D subunit): ISO from ClinVar PMID:25741868
- Cacna1h (calcium channel, voltage-dependent, T type, alpha 1H subunit): ISO from ClinVar PMID:25741868
- Camk2a (calcium/calmodulin-dependent protein kinase II alpha): ISO from ClinVar PMID:25741868
- Camta1 (calmodulin binding transcription activator 1): ISO from ClinVar PMID:25741868
- Cc2d1a (coiled-coil and C2 domain containing 1A): ISO from ClinVar PMID:25741868
- Ccdc88c (coiled-coil domain containing 88C): ISO from ClinVar PMID:18414213
- Cdkl5 (cyclin dependent kinase like 5): ISO from ClinVar PMID:25741868
- Chrna4 (cholinergic receptor, nicotinic, alpha polypeptide 4): ISO from ClinVar PMID:25741868
- Clcn4 (chloride channel, voltage-sensitive 4): ISO from ClinVar PMID:23647072
- Cltc (clathrin heavy chain): ISO from ClinVar PMID:25741868
- Cnr1 (cannabinoid receptor 1): ISO PMID:19595742
- Cntnap2 (contactin associated protein-like 2): ISO from ClinVar PMID:25741868
- Col1a2 (collagen, type I, alpha 2): ISO from ClinVar PMID:25741868
- Col4a1 (collagen, type IV, alpha 1): ISO from ClinVar PMID:25741868
- Cps1 (carbamoyl-phosphate synthetase 1): ISO from ClinVar PMID:25741868
- Cpt2 (carnitine palmitoyltransferase 2): ISO from ClinVar PMID:12673791
- Creld1 (cysteine-rich with EGF-like domains 1): ISO from ClinVar PMID:25741868
- Csnk2b (casein kinase 2, beta polypeptide): ISO from ClinVar PMID:25741868
- Ctnna1 (catenin alpha 1): ISO from ClinVar PMID:25741868
- Dcx (doublecortin): ISO from ClinVar PMID:11468322
- Depdc5 (DEP domain containing 5): ISO from ClinVar PMID:23542697
- Dnm1l (dynamin 1-like): ISO from ClinVar PMID:20696759
- Eef1a2 (eukaryotic translation elongation factor 1 alpha 2): ISO from ClinVar PMID:25741868
- Eif2ak2 (eukaryotic translation initiation factor 2-alpha kinase 2): ISO from ClinVar PMID:25741868
- Epg5 (ectopic P-granules 5 autophagy tethering factor): ISO from ClinVar PMID:25741868
- Eya1 (EYA transcriptional coactivator and phosphatase 1): ISO from ClinVar PMID:10464653
- F8 (coagulation factor VIII): ISO from ClinVar PMID:21883705
- Fgfr2 (fibroblast growth factor receptor 2): ISO from ClinVar PMID:10067911
- Foxp1 (forkhead box P1): ISO from ClinVar PMID:25741868
- Gabrb2 (gamma-aminobutyric acid type A receptor subunit beta 2): ISO from ClinVar PMID:25741868
- Gabrg2 (gamma-aminobutyric acid type A receptor, subunit gamma 2): ISO from ClinVar PMID:23708187
- Gldc (glycine decarboxylase): ISO from ClinVar PMID:10873393
- Gnas (GNAS complex locus): ISO from ClinVar PMID:25741868
- Gria3 (glutamate receptor, ionotropic, AMPA3 (alpha 3)): ISO from ClinVar PMID:25741868
- Hectd1 (HECT domain E3 ubiquitin protein ligase 1): ISO from ClinVar PMID:25741868
- Hexb (hexosaminidase B): ISO from ClinVar PMID:25741868
- Hnf1a (HNF1 homeobox A): ISO from ClinVar PMID:11272211
- Iqsec2 (IQ motif and Sec7 domain 2): ISO from ClinVar PMID:25741868
- Kcna1 (potassium voltage-gated channel, shaker-related subfamily, member 1): ISO from ClinVar PMID:25741868
- Kcna3 (potassium voltage-gated channel, shaker-related subfamily, member 3): ISO from ClinVar PMID:25741868
- Kcnd3 (potassium voltage-gated channel, Shal-related family, member 3): ISO from ClinVar PMID:22457051
- Kcnh1 (potassium voltage-gated channel, subfamily H (eag-related), member 1): ISO from ClinVar PMID:23020937
- Kcnq2 (potassium voltage-gated channel, subfamily Q, member 2): ISO from ClinVar PMID:23934111
- Kcnt1 (potassium channel, subfamily T, member 1): ISO from CTD PMID:23086397
- Kdm4b (lysine (K)-specific demethylase 4B): ISO from ClinVar PMID:33232677
- Kdm5c (lysine demethylase 5C): ISO from ClinVar PMID:25741868
- Kdm6b (KDM1 lysine (K)-specific demethylase 6B): ISO from ClinVar PMID:25741868
- Kif1a (kinesin family member 1A): ISO from ClinVar PMID:25265257
- Kif7 (kinesin family member 7): ISO from ClinVar PMID:25741868
- L1cam (L1 cell adhesion molecule): ISO from ClinVar PMID:10797421
- Mc4r (melanocortin 4 receptor): ISO from ClinVar PMID:10199800
- Mecp2 (methyl CpG binding protein 2): ISO from ClinVar PMID:11055898
- Med12 (mediator complex subunit 12): ISO from ClinVar PMID:25741868
- Mef2c (myocyte enhancer factor 2C): ISO from ClinVar PMID:25741868
- Mmp9 (matrix metallopeptidase 9): ISO PMID:20303372
- mt-Tk (tRNA lysine, mitochondrial): ISO from ClinVar PMID:12784281
- mt-Ts1 (tRNA serine 1, mitochondrial): ISO from ClinVar PMID:10094190
- Mycn (Mycn proto-oncogene, bHLH transcription factor): ISO from ClinVar PMID:25741868
- Naa15 (N(alpha)-acetyltransferase 15, NatA auxiliary subunit): ISO from ClinVar PMID:25741868
- Nf1 (neurofibromin 1): ISO from ClinVar PMID:10336779
- Nprl3 (nitrogen permease regulator-like 3): ISO from ClinVar PMID:25741868
- Nras (Nras proto-oncogene, GTPase): ISO from ClinVar PMID:25741868
- Nus1 (NUS1 dehydrodolichyl diphosphate synthase subunit): ISO from ClinVar PMID:25741868
- Opa1 (OPA1, mitochondrial dynamin like GTPase): ISO from ClinVar PMID:17722006
- Osbpl7 (oxysterol binding protein-like 7): ISO from ClinVar PMID:25741868
- Pafah1b1 (platelet-activating factor acetylhydrolase, isoform 1b, subunit 1): ISO from ClinVar PMID:25741868
- Palb2 (partner and localizer of BRCA2): ISO from ClinVar PMID:17200668
- Pex6 (peroxisomal biogenesis factor 6): ISO from ClinVar PMID:15542397
- Pgap2 (post-GPI attachment to proteins 2): ISO from ClinVar PMID:25741868
- Pigt (phosphatidylinositol glycan anchor biosynthesis, class T): ISO from ClinVar PMID:24906948
- Pik3r2 (phosphoinositide-3-kinase regulatory subunit 2): ISO from ClinVar PMID:25741868
- Pkd1 (polycystin 1, transient receptor potential channel interacting): ISO from ClinVar PMID:17574468
- Polg (polymerase (DNA directed), gamma): ISO from ClinVar PMID:11431686
- Pprc1 (peroxisome proliferative activated receptor, gamma, coactivator-related 1): ISO from ClinVar PMID:25741868
- Pten (phosphatase and tensin homolog): ISO from ClinVar PMID:10555148
- Pura (purine rich element binding protein A): ISO from ClinVar PMID:25741868
- Rlim (ring finger protein, LIM domain interacting): ISO from ClinVar PMID:25741868
- Rogdi (rogdi homolog): ISO from ClinVar PMID:22424600
- Sacs (sacsin): ISO from ClinVar PMID:18465152
- Scn2a (sodium channel, voltage-gated, type II, alpha): ISO from ClinVar PMID:23708187
- Scn8a (sodium channel, voltage-gated, type VIII, alpha): ISO from ClinVar PMID:18414213
- Setd5 (SET domain containing 5): ISO from ClinVar PMID:25741868
- Sf1 (splicing factor 1): ISO from ClinVar PMID:25741868
- Slc20a2 (solute carrier family 20, member 2): ISO from ClinVar PMID:25741868
- Slc2a1 (solute carrier family 2 (facilitated glucose transporter), member 1): ISO from ClinVar PMID:15622525
- Slc35a2 (solute carrier family 35 (UDP-galactose transporter), member A2): ISO from ClinVar PMID:25741868
- Slc6a1 (solute carrier family 6 (neurotransmitter transporter, GABA), member 1): ISO from ClinVar PMID:25741868
- Slc6a8 (solute carrier family 6 (neurotransmitter transporter, creatine), member 8): ISO from ClinVar PMID:15154114
- Snap25 (synaptosomal-associated protein 25): ISO from ClinVar PMID:25741868
- Snw1 (SNW domain containing 1): ISO from ClinVar PMID:25741868
- Sos1 (SOS Ras/Rac guanine nucleotide exchange factor 1): ISO from ClinVar PMID:17143282
- Sox5 (SRY (sex determining region Y)-box 5): ISO from ClinVar PMID:25741868
- Stx1a (syntaxin 1A (brain)): ISO from ClinVar PMID:25741868
- Stxbp1 (syntaxin binding protein 1): ISO from ClinVar PMID:23858467
- Szt2 (SZT2 subunit of KICSTOR complex): ISO from ClinVar PMID:23932106
- Taf1 (TATA-box binding protein associated factor 1): ISO from ClinVar PMID:25741868
- Tbcd (tubulin-specific chaperone d): ISO from ClinVar PMID:25741868
- Ticam1 (TIR domain containing adaptor molecule 1): ISO from ClinVar PMID:25741868
- Tlk2 (tousled-like kinase 2 (Arabidopsis)): ISO from ClinVar PMID:25741868
- Trp53 (transformation related protein 53): ISO from ClinVar PMID:11429705
- Tsc1 (TSC complex subunit 1): ISO from ClinVar PMID:25741868
- Tsc2 (TSC complex subunit 2): ISO from ClinVar PMID:21520333
- Ttn (titin): ISO from ClinVar PMID:25741868
- Tuba1a (tubulin, alpha 1A): ISO from ClinVar PMID:20466733
- Tubb2b (tubulin, beta 2B class IIB): ISO from ClinVar PMID:25741868
- Tubb3 (tubulin, beta 3 class III): ISO from ClinVar PMID:25741868
- Tubb5 (tubulin, beta 5 class I): ISO from ClinVar PMID:25741868
- Ugp2 (UDP-glucose pyrophosphorylase 2): ISO from ClinVar PMID:25741868
- Vps13b (vacuolar protein sorting 13B): ISO from ClinVar PMID:15141358
- Vwf (Von Willebrand factor): ISO from ClinVar PMID:12649144
- Wdr62 (WD repeat domain 62): ISO from ClinVar PMID:25741868
- Zmynd8 (zinc finger, MYND-type containing 8): ISO from ClinVar PMID:25741868

Genes annotated directly: ISO from ClinVar (5):
Aff2, Atrx, Nid1, Pcdh19, Rad54l2

Further genes annotated to more specific terms (114):
- mt-Nd1 (NADH dehydrogenase 1, mitochondrial)
- Itsn2 (intersectin 2)
- Mtor (mechanistic target of rapamycin kinase)
- Kcnab1 (potassium voltage-gated channel, shaker-related subfamily, beta member 1)
- Agt (angiotensinogen)
- Gdnf (glial cell line derived neurotrophic factor)
- Scn3a (sodium channel, voltage-gated, type III, alpha)
- Abcb1a (ATP-binding cassette, sub-family B member 1A)
- Cyfip1 (cytoplasmic FMR1 interacting protein 1)
- Nprl2 (NPR2 like, GATOR1 complex subunit)
- P2rx7 (purinergic receptor P2X, ligand-gated ion channel, 7)
- Chd2 (chromodomain helicase DNA binding protein 2)
- Dtnbp1 (dystrobrevin binding protein 1)
- Clcn2 (chloride channel, voltage-sensitive 2)
- Ash1l (ASH1 like histone lysine methyltransferase)
- Fyn (Fyn proto-oncogene, Src family tyrosine kinase)
- Grm1 (glutamate receptor, metabotropic 1)
- Napa (N-ethylmaleimide sensitive fusion protein attachment protein alpha)
- Grm3 (glutamate receptor, metabotropic 3)
- Kcnn4 (potassium intermediate/small conductance calcium-activated channel, subfamily N, member 4)
- Med27 (mediator complex subunit 27)
- Npr2 (natriuretic peptide receptor 2)
- Bdkrb2 (bradykinin receptor, beta 2)
- Aqp4 (aquaporin 4)
- Slc12a5 (solute carrier family 12, member 5)
- Mapt (microtubule-associated protein tau)
- Ywhaz (tyrosine 3-monooxygenase/tryptophan 5-monooxygenase activation protein, zeta polypeptide)
- Rasgrf1 (RAS protein-specific guanine nucleotide-releasing factor 1)
- Grin2a (glutamate receptor, ionotropic, NMDA2A (epsilon 1))
- Lgi1 (leucine-rich repeat LGI family, member 1)
- Nsdhl (NAD(P) dependent steroid dehydrogenase-like)
- Spag1 (sperm associated antigen 1)
- Chrnb2 (cholinergic receptor nicotinic beta 2 subunit)
- P2rx4 (purinergic receptor P2X, ligand-gated ion channel 4)
- Shh (sonic hedgehog signaling molecule)
- Cxcr4 (C-X-C motif chemokine receptor 4)
- Oplah (5-oxoprolinase (ATP-hydrolysing))
- Nos1 (nitric oxide synthase 1, neuronal)
- Gal (galanin and GMAP prepropeptide)
- Tek (TEK receptor tyrosine kinase)
- Foxo3 (forkhead box O3)
- Casp2 (caspase 2)
- Gabra1 (gamma-aminobutyric acid type A receptor subunit alpha 1)
- App (amyloid beta precursor protein)
- Mbp (myelin basic protein)
- Grik5 (glutamate receptor, ionotropic, kainate 5 (gamma 2))
- Vdac2 (voltage-dependent anion channel 2)
- Ak2 (adenylate kinase 2)
- Chrna2 (cholinergic receptor nicotinic alpha 2 subunit)
- Cacna1e (calcium channel, voltage-dependent, R type, alpha 1E subunit)
- Cpa6 (carboxypeptidase A6)
- Actb (actin, beta)
- Rgma (repulsive guidance molecule family member A)
- Ano4 (anoctamin 4)
- Kcnq3 (potassium voltage-gated channel, subfamily Q, member 3)
- Adk (adenosine kinase)
- Slc32a1 (solute carrier family 32 (GABA vesicular transporter), member 1)
- Nexmif (neurite extension and migration factor)
- Kctd13 (potassium channel tetramerisation domain containing 13)
- Npy2r (neuropeptide Y receptor Y2)
- Slc12a2 (solute carrier family 12, member 2)
- Cabp1 (calcium binding protein 1)
- Abcb1b (ATP-binding cassette, sub-family B member 1B)
- Ywhaq (tyrosine 3-monooxygenase/tryptophan 5-monooxygenase activation protein theta)
- Tbc1d24 (TBC1 domain family, member 24)
- Smarca2 (SWI/SNF related BAF chromatin remodeling complex subunit ATPase 2)
- Prickle1 (prickle planar cell polarity protein 1)
- Fos (Fos proto-oncogene, AP-1 transcription factor subunit)
- Mical1 (microtubule associated monooxygenase, calponin and LIM domain containing 1)
- Grm4 (glutamate receptor, metabotropic 4)
- Scn1a (sodium channel, voltage-gated, type I, alpha)
- Npy (neuropeptide Y)
- Bdkrb1 (bradykinin receptor, beta 1)
- Kcnc4 (potassium voltage gated channel, Shaw-related subfamily, member 4)
- Slc4a10 (solute carrier family 4, sodium bicarbonate cotransporter-like, member 10)
- Pgf (placental growth factor)
- Hdac2 (histone deacetylase 2)
- Npy1r (neuropeptide Y receptor Y1)
- Nsf (N-ethylmaleimide sensitive fusion protein)
- Avp (arginine vasopressin)
- Trpv1 (transient receptor potential cation channel, subfamily V, member 1)
- Ntrk2 (neurotrophic tyrosine kinase, receptor, type 2)
- Grm2 (glutamate receptor, metabotropic 2)
- Grm5 (glutamate receptor, metabotropic 5)
- Ptprz1 (protein tyrosine phosphatase receptor type Z, polypeptide 1)
- Vegfa (vascular endothelial growth factor A)
- Prima1 (proline rich membrane anchor 1)
- Caprin1 (cell cycle associated protein 1)
- Homer1 (homer scaffolding protein 1)
- Sptan1 (spectrin alpha, non-erythrocytic 1)
- Glud1 (glutamate dehydrogenase 1)
- Azgp1 (alpha-2-glycoprotein 1, zinc)
- Srpx2 (sushi-repeat-containing protein, X-linked 2)
- Hcn1 (hyperpolarization activated cyclic nucleotide gated potassium channel 1)
- Grin2b (glutamate receptor, ionotropic, NMDA2B (epsilon 2))
- Map2 (microtubule-associated protein 2)
- Reln (reelin)
- Add1 (adducin 1)
- Crh (corticotropin releasing hormone)
- Slc1a1 (solute carrier family 1 (neuronal/epithelial high affinity glutamate transporter, system Xag), member 1)
- Kdr (kinase insert domain protein receptor)
- Nmnat1 (nicotinamide nucleotide adenylyltransferase 1)
- Pdyn (prodynorphin)
- Slit2 (slit guidance ligand 2)
- Cdc42 (cell division cycle 42)
- Crhbp (corticotropin releasing hormone binding protein)
- Vdr (vitamin D (1,25-dihydroxyvitamin D3) receptor)
- Dbn1 (drebrin 1)
- mt-Co3 (cytochrome c oxidase III, mitochondrial)
- Dlg4 (discs large MAGUK scaffold protein 4)
- Glul (glutamate-ammonia ligase)
- Arhgap33 (Rho GTPase activating protein 33)
- Homer2 (homer scaffolding protein 2)
- Clcnkb (chloride channel, voltage-sensitive Kb)

Disease: focal epilepsy
An epilepsy that is characterized by seizures that are preceded by an isolated disturbance of a cerebral function and arise from an epileptic focus, a small portion of the brain that serves as the irritant driving the epileptic response.
Identifier: DOID:2234
Synonyms: abdominal epilepsy; amygdalo-hippocampal epilepsies; Amygdalo-Hippocampal Epilepsy; benign occipital epilepsies; Benign Occipital Epilepsy; Childhood Benign Focal Epilepsy
Parent terms: is a epilepsy
Child terms with annotated genes: familial focal epilepsy with variable foci (8); complex partial epilepsy (1); partial motor epilepsy (21); temporal lobe epilepsy (92); benign epilepsy with centrotemporal spikes (12); frontal lobe epilepsy (21); Focal epilepsy with speech disorder and with or without impaired intellectual development (4)
